GDP-L-fucose biosynthesis via de novo pathway in Burkholderia vietnamiensis G4

Class: Nucleotide-sugar biosynthesis. Proteins placed by automatic annotation (unreviewed entries).

Sub-pathway: GDP-L-fucose from GDP-alpha-D-mannose
Step 2 of 2: GDP-L-fucose synthase (EC 1.1.1.271). Genes: fcl (Bcep1808_6522, A4JT16)
  GDP-beta-L-fucose + NADP(+) = GDP-4-dehydro-alpha-D-rhamnose + NADPH + H(+) [RHEA:18885]
